Protein glycosylation in Jonesia denitrificans DSM 20603

Class: Protein modification. Proteins placed by automatic annotation (unreviewed entries).

Other members. Genes: Jden_1964 (C7R0D9)
